alpha-Linolenic acid metabolism in Ostreococcus lucimarinus (strain CCE9901)
Subsystem of Path2Models BMID000000141000, a genome-scale metabolic model of Ostreococcus lucimarinus (strain CCE9901). It holds 14 reactions and 5 genes.
The model assigns no subsystems; reactions are grouped by the KEGG pathway of their KEGG reaction, so a group may be only a fragment of its pathway. Arrows are two-way because the pipeline did not curate directions.

reaction | equation | compartment | EC | gene rule | PMID
R07897 | H2O + OPC4-trans-2-enoyl-CoA <-> OPC4-3-hydroxyacyl-CoA | intracellular | 4.2.1.17, 4.2.1.74 | OSTLU_49128 | -
R07898 | H(+) + NADH(2-) + OPC4-3-ketoacyl-CoA <-> OPC4-3-hydroxyacyl-CoA + NAD(+) | intracellular | 1.1.1.211, 1.1.1.35 | OSTLU_49128 | -
R07894 | H(+) + NADH(2-) + OPC6-3-ketoacyl-CoA <-> OPC6-3-hydroxyacyl-CoA + NAD(+) | intracellular | 1.1.1.211, 1.1.1.35 | OSTLU_49128 | -
R07893 | H2O + OPC6-trans-2-enoyl-CoA <-> OPC6-3-hydroxyacyl-CoA | intracellular | 4.2.1.17, 4.2.1.74 | OSTLU_49128 | -
R07890 | H(+) + NADH(2-) + OPC8-3-ketoacyl-CoA <-> OPC8-3-hydroxyacyl-CoA + NAD(+) | intracellular | 1.1.1.211, 1.1.1.35 | OSTLU_49128 | -
R07889 | H2O + OPC8-trans-2-enoyl-CoA <-> OPC8-3-hydroxyacyl-CoA | intracellular | 4.2.1.17, 4.2.1.74 | OSTLU_49128 | -
R07896 | FADH2 + OPC4-trans-2-enoyl-CoA <-> OPC4-CoA + FAD | intracellular | 1.3.3.6 | OSTLU_13743 | -
R07895 | CoA + OPC6-3-ketoacyl-CoA <-> acetyl-CoA(4-) + OPC4-CoA | intracellular | 2.3.1.16 | OSTLU_40909 | -
R07899 | CoA + OPC4-3-ketoacyl-CoA <-> acetyl-CoA(4-) + jasmonoyl-CoA | intracellular | 2.3.1.16 | OSTLU_40909 | -
R07891 | CoA + OPC8-3-ketoacyl-CoA <-> acetyl-CoA(4-) + OPC6-CoA | intracellular | 2.3.1.16 | OSTLU_40909 | -
R07892 | FADH2 + OPC6-trans-2-enoyl-CoA <-> OPC6-CoA + FAD | intracellular | 1.3.3.6 | OSTLU_13743 | -
R07888 | FADH2 + OPC8-trans-2-enoyl-CoA <-> OPC8-CoA + FAD | intracellular | 1.3.3.6 | OSTLU_13743 | -
R07859 | alpha-linolenate + 1-acylglycerophosphocholine <-> a 1,2-diacyl-sn-glycero-3-phosphocholine + H2O | intracellular | 3.1.1.4 | OSTLU_4077 or OSTLU_41292 | -
R07860 | 2-acylglycerophosphocholine + alpha-linolenate <-> a 1,2-diacyl-sn-glycero-3-phosphocholine + H2O | intracellular | 3.1.1.32 | OSTLU_4077 or OSTLU_41292 | -

Genes: OSTLU_49128, OSTLU_13743, OSTLU_40909, OSTLU_4077, OSTLU_41292